Protein lipoylation via endogenous pathway in Corynebacterium suranareeae

Class: Protein modification. Proteins placed by automatic annotation (unreviewed entries).

Sub-pathway: protein N(6)-(lipoyl)lysine from octanoyl-[acyl-carrier-protein]
Step 1 of 2: lipoyl(octanoyl) transferase (EC 2.3.1.181). Genes: lipB (N24_2277, A0A160PR54)
  octanoyl-[ACP] + L-lysyl-[protein] = N(6)-octanoyl-L-lysyl-[protein] + holo-[ACP] + H(+) [RHEA:17665]
Step 2 of 2: lipoyl synthase (EC 2.8.1.8). Genes: lipA (N24_2278, A0A160PV44)
  [[Fe-S] cluster scaffold protein carrying a second [4Fe-4S](2+) cluster] + N(6)-octanoyl-L-lysyl-[protein] + 2 oxidized [2Fe-2S]-[ferredoxin] + 2 S-adenosyl-L-methionine + 4 H(+) = [[Fe-S] cluster scaffold protein] + N(6)-[(R)-dihydrolipoyl]-L-lysyl-[protein] + 4 Fe(3+) + 2 hydrogen sulfide + 2 5'-deoxyadenosine + 2 L-methionine + 2 reduced [2Fe-2S]-[ferredoxin] [RHEA:16585]
